Target: CIMIP2A
Organism: Homo sapiens
Evidence: text mining, prediction, high-throughput screens or automatic expansion of pathway diagrams; not curated as such by hand
Identifier: Q6J272
Protein name: Ciliary microtubule inner protein 2A

Text-mined or predicted regulation:
1. Transcription factors without a cited paper, each regulates transcription of CIMIP2A: CEBPA, CTCF [PAZAR, DoRothEA confidence D]

Intercellular roles and location: intracellular